# Biosynthesis of various plant secondary metabolites - Azospira restricta
KEGG pathway ares00999
Organism: Azospira restricta (Prokaryotes > Bacteria > Betaproteobacteria > Azospira)
The steps and any description are KEGG's general ones. This genome's genes are matched to them by orthology.
Class: Metabolism > Biosynthesis of other secondary metabolites

[Reactions]
* L-Methionine => S-Adenosyl-L-methionine. Orthophosphate + Diphosphate + S-Adenosyl-L-methionine <=> ATP + L-Methionine + H2O (R00177, EC 2.5.1.6). Catalysed by S-adenosylmethionine synthetase: IWH25_05505.
* 3-Dehydroshikimate => 3,5-Dehydroshikimate. 3-Dehydroshikimate + NADP+ <=> 3,5-Dehydroshikimate + NADPH + H+ (R12885, EC 1.1.1.25). Catalysed by shikimate dehydrogenase: aroE (IWH25_02505).
